Monoterpene biosynthesis

Organism: Solanum lycopersicum
Source: Plant Reactome R-SLY-1119274; GO: monoterpene biosynthetic process (GO:0043693)

Inferred computationally, by protein orthology, from the curated rice pathway; names of forms and residue numbers follow that pathway's proteins.

Parent pathway: Secondary metabolism

Steps:

Reaction 1: (-)-(4S)-limonene synthase (plastid)
Equation: GPP => (-)-limonene + PPi
Location: plastid stroma
Enzyme or catalyst: Homologues of exostosin family protein (LOC_OS01G01780.1), (4S)-limonene synthase activity (EC 4.2.3.16)
Where:
  GPP = geranyl diphosphate
  (-)-limonene = (4S)-limonene
  Homologues of exostosin family protein (LOC_OS01G01780.1) = any of LOC101262541, LOC101252711

Genes (2): LOC101252711, LOC101262541